A KEGG organism pathway
Organism: Mariniplasma anaerobium (Prokaryotes > Bacteria > Mycoplasmatota > Mariniplasma)
Derived from the reference map by orthology, which does not show that the pathway is active here.

[Genes]
* MPAN_003140: hypothetical protein [K04771; EC 3.4.21.107]
* MPAN_016810: hypothetical protein [K18138]

Name of this pathway: Cationic antimicrobial peptide (CAMP) resistance - Mariniplasma anaerobium
KEGG pathway manr01503
Class: Human Diseases > Drug resistance: antimicrobial
